Nsfl1c
Organism: Mus musculus (translated from human by orthology)
Identifier: Q9CZ44
Protein name: NSFL1 cofactor p47

Regulation collected from pathway and interaction resources:
1. Cdk1 (Cyclin-dependent kinase 1) inhibits Nsfl1c [HPRD, HPRD-phos, PhosphoPoint, PhosphoSite, SIGNOR, iPTMnet, phosphoELM; PMID 12810701, 18669648, 19651622, 20068231]
2. Prkaca (cAMP-dependent protein kinase catalytic subunit alpha) acts on Nsfl1c [PhosphoSite; PMID 30783609]
3. Ar (Androgen receptor) regulates transcription of Nsfl1c [HTRIdb; PMID 20610535]
4. Spi1 (Transcription factor PU.1) induces transcription of Nsfl1c [TRRUST, DoRothEA confidence D; PMID 10542290]
5. Phosphorylation at Ser29 by Cdk1 [HPRD, KEA; PMID 12810701, 18669648, 19651622, 20068231]
6. Phosphorylation at Ser140 by Cdk1 [HPRD, KEA, PhosphoSite, SIGNOR, phosphoELM; PMID 12810701, 18669648, 19651622, 20068231]
7. Phosphorylation at Ser176 by Prkaca [PhosphoSite]
8. Binding partners, no direction known: Anp32a [HPRD, SPIKE; PMID 16169070, 16713569]; Glmn [HPRD, SPIKE; PMID 16169070]; Lipe [HPRD, SPIKE; PMID 16169070]; Rpl22 [HPRD, SPIKE; PMID 16169070]; Srp14 [HPRD, SPIKE; PMID 16169070]; Stx5 [HPRD, SPIKE; PMID 12473691, 9506515, 16189514]; Tardbp [HPRD, IntAct, SPIKE; PMID 16169070, 32814053]; Ubc [HINT, InnateDB; PMID 16007098, 19285159, 28190767, 31699778]; Vcp [DIP, HINT, HPRD, IntAct, Lit-BM-17; PMID 21645854, 22466964, 26712280, 12810701, 16275660, 20414249, 21949850, 25078495, 25775548, 26496610, 27762274, 27913212, 29997244, 33961781, 35271311, 35552390, 12529442, 21900206, 25416956, 32814053, 12473691, 16234241, 18775313, 22350894, 23443559, 26389662, 27226613, 27785701]